Organism: Phytophthora ramorum. Proteins placed by automatic annotation (unreviewed entries).

Sub-pathway: S-adenosyl-L-methionine from L-methionine
Step 1 of 1: methionine adenosyltransferase (EC 2.5.1.6). Genes: Phyra71941 (H3GA19)
  L-methionine + ATP + H2O = S-adenosyl-L-methionine + phosphate + diphosphate [RHEA:21080]

Pathway: S-adenosyl-L-methionine biosynthesis (amino-acid biosynthesis) in Phytophthora ramorum.
